Organism: Hypericibacter adhaerens. Proteins placed by automatic annotation (unreviewed entries).

Sub-pathway: L-glutamate 5-semialdehyde from L-glutamate
Step 1 of 2: glutamate 5-kinase (EC 2.7.2.11). Genes: proB (FRZ61_46220, A0A5J6N4B2)
  L-glutamate + ATP = L-glutamyl 5-phosphate + ADP [RHEA:14877]
Step 2 of 2: glutamate-5-semialdehyde dehydrogenase (EC 1.2.1.41). Genes: proA (FRZ61_46230, A0A5J6N3S0)
  L-glutamate 5-semialdehyde + phosphate + NADP(+) = L-glutamyl 5-phosphate + NADPH + H(+) [RHEA:19541]

Sub-pathway: L-proline from L-glutamate 5-semialdehyde
Step 1 of 1: pyrroline-5-carboxylate reductase (EC 1.5.1.2). Genes: proC (FRZ61_09570, A0A5J6MV25)
  L-proline + NADP(+) = (S)-1-pyrroline-5-carboxylate + NADPH + 2 H(+) [RHEA:14109]
  L-proline + NAD(+) = (S)-1-pyrroline-5-carboxylate + NADH + 2 H(+) [RHEA:14105]

Pathway: L-proline biosynthesis (amino-acid biosynthesis) in Hypericibacter adhaerens.
